Regulon: LOC106326325 targets
Species: Brassica oleracea
Database: PlantRegMap

Genes with the motif in their promoter (526):
LOC106297760, LOC106306499, LOC106339236, LOC106302022, LOC106331821, LOC106342628, LOC106325595, LOC106325524, LOC106314597, LOC106313442, LOC106306974, LOC106306650, LOC106317964, LOC106316656, LOC106303692, LOC106333531, LOC106294736, LOC106331815, LOC106342844, LOC106340721, LOC106299803, LOC106343199, LOC106297012, LOC106309322, LOC106325315,
LOC106341903, LOC106333680, LOC106340296, LOC106334591, LOC106339274, LOC106324736, LOC106312863, LOC106298966, LOC106299693, LOC106309744, LOC106324946, LOC106330475, LOC106299999, LOC106342615, LOC106309126, LOC106334969, LOC106316447, LOC106325827, LOC106315506, LOC106306007, LOC106335465, LOC106339473, LOC106318507, LOC106306517, LOC106317800,
LOC106307041, LOC106302629, LOC106338660, LOC106328329, LOC106332025, LOC106306131, LOC106320412, LOC106339994, LOC106337502, LOC106318229, LOC106312473, LOC106339571, LOC106317007, LOC106308675, LOC106340404, LOC106342966, LOC106297234, LOC106313501, LOC106317526, LOC106312381, LOC106310645, LOC106332678, LOC106297462, LOC106327759, LOC106320957,
LOC106301794, LOC106330949, LOC106304472, LOC106337735, LOC106294112, LOC106294577, LOC106323774, LOC106336253, LOC106296279, LOC106332758, LOC106332010, LOC106293619, LOC106324301, LOC106301740, LOC106344935, LOC106314478, LOC106302576, LOC106304567, LOC106312701, LOC106323161, LOC106296630, LOC106298138, LOC106305045, LOC106326862, LOC106301664,
LOC106293926, LOC106309377, LOC106299554, LOC106300626, LOC106299211, LOC106344114, LOC106319469, LOC106319591, LOC106329208, LOC106309057, LOC106293103, LOC106335882, LOC106318545, LOC106342828, LOC106316941, LOC106328207, LOC106303873, LOC106328602, LOC106326952, LOC106338161, LOC106300896, LOC106326887, LOC106322576, LOC106306176, LOC106342312,
LOC106292691, LOC106325735, LOC106337627, LOC106333724, LOC106341064, LOC106328962, LOC106296015, LOC106310071, LOC106330167, LOC106335281, LOC106332109, LOC106320115, LOC106322801, LOC106297685, LOC106344333, LOC106314326, LOC106329539, LOC106327062, LOC106307933, LOC106321566, LOC106293773, LOC106318382, LOC106330679, LOC106293055, LOC106343934,
LOC106314642, LOC106305422, LOC106304028, LOC106300153, LOC106342630, LOC106297529, LOC106305329, LOC106299507, LOC106343007, LOC106328281, LOC106301784, LOC106307378, LOC106342581, LOC106301070, LOC106305166, LOC106342786, LOC106313781, LOC106298569, LOC106316631, LOC106300512, LOC106307728, LOC106340657, LOC106328365, LOC106330373, LOC106340333,
LOC106299995, LOC106342311, LOC106306950, LOC106307035, LOC106308840, LOC106306221, LOC106318326, LOC106327833, LOC106303667, LOC106300552, LOC106305411, LOC106334539, LOC106340457, LOC106303223, LOC106325159, LOC106301048, LOC106308133, LOC106321555, LOC106303767, LOC106324195, LOC106318832, LOC106310587, LOC106333211, LOC106310066, LOC106325819,
LOC106304835, LOC106294136, LOC106296743, LOC106301768, LOC106309463, LOC106333242, LOC106313306, LOC106306165, LOC106296726, LOC106331662, LOC106332665, LOC106327966, LOC106313280, LOC106343387, LOC106331409, LOC106337372, LOC106328797, LOC106339542, LOC106342631, LOC106344903, LOC106315507, LOC106307621, LOC106294553, LOC106301133, LOC106331232,
LOC106305583, LOC106329106, LOC106301519, LOC106323810, LOC106324616, LOC106326726, LOC106309642, LOC106300337, LOC106318194, LOC106337236, LOC106329375, LOC106329476, LOC106329144, LOC106300972, LOC106307042, LOC106340645, LOC106298716, LOC106308403, LOC106295652, LOC106306388, LOC106316396, LOC106325212, LOC106321201, LOC106303829, LOC106298348,
LOC106305996, LOC106313236, LOC106306066, LOC106343330, LOC106323287, LOC106335916, LOC106306305, LOC106293406, LOC106342478, LOC106300588, LOC106334546, LOC106306416, LOC106329500, LOC106331389, LOC106295641, LOC106322762, LOC106322649, LOC106341467, LOC106313225, LOC106305283, LOC106293353, LOC106318546, LOC106320536, LOC106325063, LOC106293400,
LOC106313525, LOC106340835, LOC106319295, LOC106337288, LOC106328133, LOC106315671, LOC106314218, LOC106293692, LOC106334294, LOC106330149, LOC106298355, LOC106341723, LOC106307569, LOC106307881, LOC106326495, LOC106295721, LOC106341771, LOC106342346, LOC106343692, LOC106321586, LOC106301951, LOC106301442, LOC106337403, LOC106311523, LOC106311551,
LOC106322349, LOC106337524, LOC106295950, LOC106310515, LOC106339709, LOC106310929, LOC106335139, LOC106296914, LOC106294252, LOC106319959, LOC106293299, LOC106304385, TRNAT-UGU, LOC106337747, LOC106308945, LOC106344768, LOC106293902, LOC106307954, LOC106331695, LOC106304116, LOC106326843, LOC106299681, LOC106295588, LOC106328650, LOC106325423,
LOC106332402, LOC106314474, LOC106326400, LOC106337025, LOC106323506, LOC106342606, LOC106320287, LOC106292932, LOC106321185, LOC106327888, LOC106313926, LOC106311553, LOC106327993, LOC106303999, LOC106319584, LOC106305306, LOC106307400, LOC106332067, LOC106324816, LOC106321601, LOC106327055, LOC106295836, LOC106312202, LOC106330274, LOC106333408,
LOC106308224, LOC106344189, LOC106333558, LOC106326216, LOC106299958, LOC106328957, LOC106329820, LOC106310536, LOC106342001, LOC106294677, LOC106311669, LOC106303756, TRNAM-CAU, LOC106326895, LOC106329337, LOC106309333, LOC106340771, LOC106310684, LOC106336460, LOC106313347, LOC106319699, LOC106337746, LOC106335378, LOC106307938, LOC106344124,
LOC106304947, LOC106337264, LOC106342650, LOC106317863, LOC106299853, LOC106330406, LOC106340763, LOC106308794, LOC106302427, LOC106300769, LOC106306402, LOC106325544, LOC106334228, LOC106336706, LOC106329603, LOC106311539, LOC106302047, LOC106340407, LOC106322529, LOC106333324, LOC106340041, LOC106300856, LOC106344554, LOC106318149, LOC106303027,
LOC106306354, LOC106300093, LOC106332683, LOC106306500, LOC106294949, LOC106306241, LOC106296522, LOC106341318, LOC106321670, LOC106294878, LOC106311602, LOC106327596, LOC106310500, LOC106309143, LOC106295852, LOC106319502, LOC106313333, LOC106307998, LOC106303428, LOC106298312, LOC106340450, LOC106304050, LOC106322814, LOC106313881, LOC106317749,
LOC106313573, LOC106298217, LOC106329094, LOC106335848, LOC106296123, TRNAS-AGA, LOC106300411, LOC106328366, LOC106303397, LOC106309160, LOC106298949, LOC106299407, LOC106294726, LOC106311398, LOC106308221, LOC106327909, LOC106293247, LOC106319013, LOC106317756, LOC106300843, LOC106307171, LOC106324849, LOC106334355, LOC106339956, LOC106344220,
LOC106295861, LOC106313621, LOC106296274, LOC106292720, LOC106295098, LOC106298255, LOC106292667, LOC106335771, LOC106331367, LOC106298331, LOC106305033, LOC106323062, LOC106327323, LOC106324810, LOC106307008, LOC106300475, LOC106307994, LOC106320742, LOC106306800, LOC106325475, LOC106343836, LOC106316517, TRNAL-CAA, LOC106305232, LOC106303494,
LOC106332615, LOC106343825, LOC106324164, LOC106340270, LOC106329941, LOC106326139, LOC106336557, LOC106294316, LOC106315444, LOC106296424, LOC106341782, LOC106294342, LOC106334421, LOC106297053, LOC106292504, LOC106325319, LOC106316270, LOC106311060, LOC106317701, LOC106292577, LOC106305466, LOC106336057, LOC106296902, LOC106329424, LOC106300954,
TRNAR-UCG, LOC106300767, LOC106343880, LOC106308024, LOC106299377, LOC106298972, LOC106343232, LOC106298067, LOC106327359, LOC106297646, LOC106338134, LOC106315584, LOC106305007, LOC106342582, LOC106303915, LOC106296826, LOC106332965, LOC106335326, LOC106325991, LOC106338050, LOC106339304, LOC106321207, LOC106331994, LOC106320156, LOC106331699,
LOC106342660
